Pathway: Tyrosine metabolism - Anopheles marshallii
KEGG pathway amrs00350
Organism: Anopheles marshallii (Eukaryotes > Animals > Insects > Diptera)
Derived from the reference map by orthology, which does not show that the pathway is active here.
Only part of this genome's gene assignments is listed here.
Class: Metabolism > Amino acid metabolism

## Tyrosine degradation, tyrosine => homogentisate (module M00044, partly present)
1) L-Tyrosine <=> 3-(4-Hydroxyphenyl)pyruvate. L-Tyrosine + 2-Oxoglutarate <=> 3-(4-Hydroxyphenyl)pyruvate + L-Glutamate (R00734, EC 2.6.1.1, 2.6.1.5). Catalysed by tyrosine aminotransferase: Tat (128719627); aspartate aminotransferase, cytoplasmic: Got1 (128709970); aspartate aminotransferase, mitochondrial: Got2 (128716048).
2) 3-(4-Hydroxyphenyl)pyruvate => Homogentisate. Reaction R02521.
3) Homogentisate => 4-Maleylacetoacetate. Homogentisate + Oxygen <=> 4-Maleylacetoacetate (R02519, EC 1.13.11.5). Catalysed by homogentisate 1,2-dioxygenase: hgo (128711817).
4) 4-Maleylacetoacetate <=> 4-Fumarylacetoacetate (R03181, EC 5.2.1.2). Catalysed by maleylacetoacetate isomerase: 128719326.
5) 4-Fumarylacetoacetate => Acetoacetate + Fumarate. Acetoacetate + Fumarate <=> 4-Fumarylacetoacetate + H2O (R01364, EC 3.7.1.2). Catalysed by fumarylacetoacetase: Faa (128711538).

## Catecholamine biosynthesis, tyrosine => dopamine => noradrenaline => adrenaline (module M00042, partly present)
1) L-Tyrosine => 3,4-Dihydroxy-L-phenylalanine. Tetrahydrobiopterin + L-Tyrosine + Oxygen <=> 3,4-Dihydroxy-L-phenylalanine + Dihydrobiopterin + H2O (R01815, EC 1.14.16.2). Catalysed by tyrosine 3-monooxygenase: ple (128710968).
2) 3,4-Dihydroxy-L-phenylalanine => Dopamine. 3,4-Dihydroxy-L-phenylalanine <=> Dopamine + CO2 (R02080, EC 4.1.1.28). Catalysed by aromatic-L-amino-acid/L-tryptophan decarboxylase: 128715739.
3) Dopamine => L-Noradrenaline. Dopamine + 2 Ascorbate + Oxygen <=> L-Noradrenaline + 2 Monodehydroascorbate + H2O (R02535, EC 1.14.17.1). Catalysed by dopamine beta-monooxygenase: Tbh (128714707).
4) L-Noradrenaline => L-Adrenaline. Reaction R02533.

## Further reactions
- 3,4-Dihydroxyphenylacetaldehyde => 3,4-Dihydroxyphenylacetate. 3,4-Dihydroxyphenylacetaldehyde + NAD+ + H2O <=> 3,4-Dihydroxyphenylacetate + NADH + H+ (R03300, EC 1.2.1.5). Catalysed by aldehyde dehydrogenase (NAD(P)+): Aldh-III (128712685).
- 3,4-Dihydroxyphenylacetaldehyde => 3,4-Dihydroxyphenylacetate. 3,4-Dihydroxyphenylacetaldehyde + NADP+ + H2O <=> 3,4-Dihydroxyphenylacetate + NADPH + H+ (R03302, EC 1.2.1.5). Catalysed by aldehyde dehydrogenase (NAD(P)+): Aldh-III.
- L-Dopachrome <=> 5,6-Dihydroxyindole-2-carboxylate (R03673, EC 5.3.3.12). Catalysed by dopachrome tautomerase: 128710307.
- L-Tyrosine => Tyramine. L-Tyrosine <=> Tyramine + CO2 (R00736, EC 4.1.1.28). Catalysed by aromatic-L-amino-acid/L-tryptophan decarboxylase: 128715739.
- Tyramine => 4-Hydroxyphenylacetaldehyde. Tyramine + H2O + Oxygen <=> 4-Hydroxyphenylacetaldehyde + Ammonia + Hydrogen peroxide (R02382, EC 1.4.3.4). Catalysed by monoamine oxidase: shps (128719525).
- 4-Hydroxyphenylacetaldehyde <=> 4-Hydroxyphenylacetate. 4-Hydroxyphenylacetaldehyde + NAD+ + H2O <=> 4-Hydroxyphenylacetate + NADH + H+ (R02695, EC 1.2.1.5). Catalysed by aldehyde dehydrogenase (NAD(P)+): Aldh-III.
- 3-Fumarylpyruvate => Pyruvate + Fumarate. 3-Fumarylpyruvate + H2O <=> Fumarate + Pyruvate (R01085, EC 3.7.1.5). Catalysed by acylpyruvate hydrolase: 128719236.
- 4-Hydroxyphenylacetaldehyde <=> 4-Hydroxyphenylacetate. 4-Hydroxyphenylacetaldehyde + NADP+ + H2O <=> 4-Hydroxyphenylacetate + NADPH + H+ (R02697, EC 1.2.1.5). Catalysed by aldehyde dehydrogenase (NAD(P)+): Aldh-III.
- Dopamine => 3,4-Dihydroxyphenylacetaldehyde. Dopamine + H2O + Oxygen <=> 3,4-Dihydroxyphenylacetaldehyde + Ammonia + Hydrogen peroxide (R04300, EC 1.4.3.4). Catalysed by monoamine oxidase: shps.
- 3-Methoxytyramine => 3-Methoxy-4-hydroxyphenylacetaldehyde. 3-Methoxytyramine + H2O + Oxygen <=> 3-Methoxy-4-hydroxyphenylacetaldehyde + Hydrogen peroxide + Ammonia (R04890, EC 1.4.3.4). Catalysed by monoamine oxidase: shps.
- 3-Methoxy-4-hydroxyphenylacetaldehyde => Homovanillate. 3-Methoxy-4-hydroxyphenylacetaldehyde + NAD+ + H2O <=> Homovanillate + NADH + H+ (R04888, EC 1.2.1.5). Catalysed by aldehyde dehydrogenase (NAD(P)+): Aldh-III.
- 3-Methoxy-4-hydroxyphenylacetaldehyde => Homovanillate. 3-Methoxy-4-hydroxyphenylacetaldehyde + NADP+ + H2O <=> Homovanillate + NADPH + H+ (R04889, EC 1.2.1.5). Catalysed by aldehyde dehydrogenase (NAD(P)+): Aldh-III.
- L-Noradrenaline => 3,4-Dihydroxymandelaldehyde. L-Noradrenaline + H2O + Oxygen <=> 3,4-Dihydroxymandelaldehyde + Ammonia + Hydrogen peroxide (R02532, EC 1.4.3.4). Catalysed by monoamine oxidase: shps.
- 3,4-Dihydroxymandelaldehyde <=> 3,4-Dihydroxymandelate. 3,4-Dihydroxymandelaldehyde + NAD+ + H2O <=> 3,4-Dihydroxymandelate + NADH + H+ (R04882, EC 1.2.1.5). Catalysed by aldehyde dehydrogenase (NAD(P)+): Aldh-III.
- 3,4-Dihydroxymandelaldehyde <=> 3,4-Dihydroxymandelate. 3,4-Dihydroxymandelaldehyde + NADP+ + H2O <=> 3,4-Dihydroxymandelate + NADPH + H+ (R04883, EC 1.2.1.5). Catalysed by aldehyde dehydrogenase (NAD(P)+): Aldh-III.
- L-Normetanephrine => 3-Methoxy-4-hydroxyphenylglycolaldehyde. L-Normetanephrine + H2O + Oxygen <=> 3-Methoxy-4-hydroxyphenylglycolaldehyde + Ammonia + Hydrogen peroxide (R04893, EC 1.4.3.4). Catalysed by monoamine oxidase: shps.
- 3-Methoxy-4-hydroxyphenylglycolaldehyde => 3-Methoxy-4-hydroxymandelate. 3-Methoxy-4-hydroxyphenylglycolaldehyde + NAD+ + H2O <=> 3-Methoxy-4-hydroxymandelate + NADH + H+ (R04891, EC 1.2.1.5). Catalysed by aldehyde dehydrogenase (NAD(P)+): Aldh-III.
- 3-Methoxy-4-hydroxyphenylglycolaldehyde => 3-Methoxy-4-hydroxymandelate. 3-Methoxy-4-hydroxyphenylglycolaldehyde + NADP+ + H2O <=> 3-Methoxy-4-hydroxymandelate + NADPH + H+ (R04892, EC 1.2.1.5). Catalysed by aldehyde dehydrogenase (NAD(P)+): Aldh-III.
- L-Adrenaline => 3,4-Dihydroxymandelaldehyde. L-Adrenaline + H2O + Oxygen <=> 3,4-Dihydroxymandelaldehyde + Methylamine + Hydrogen peroxide (R02919, EC 1.4.3.4). Catalysed by monoamine oxidase: shps.
- L-Metanephrine => 3-Methoxy-4-hydroxyphenylglycolaldehyde. L-Metanephrine + H2O + Oxygen <=> 3-Methoxy-4-hydroxyphenylglycolaldehyde + Hydrogen peroxide + Methylamine (R04894, EC 1.4.3.4). Catalysed by monoamine oxidase: shps.
- 3,4-Dihydroxyphenylethyleneglycol <=> 3,4-Dihydroxymandelaldehyde. 3,4-Dihydroxyphenylethyleneglycol + NAD+ <=> 3,4-Dihydroxymandelaldehyde + NADH + H+ (R04880, EC 1.1.1.1). Catalysed by S-(hydroxymethyl)glutathione dehydrogenase / alcohol dehydrogenase: Fdh (128710367).
